Carubv10018947m.g targets
Capsella rubella, PlantRegMap

Method: promoter motif matches that lie in conserved elements or pass the FunTFBS conservation filter

Targets with a functional binding site (FunTFBS) (221):
Carubv10000190m.g, Carubv10000205m.g, Carubv10000312m.g, Carubv10000336m.g, Carubv10000591m.g, Carubv10000595m.g, Carubv10000600m.g, Carubv10000725m.g, Carubv10000846m.g, Carubv10000909m.g, Carubv10001009m.g, Carubv10001065m.g, Carubv10001130m.g, Carubv10001147m.g, Carubv10001247m.g, Carubv10001383m.g, Carubv10001437m.g, Carubv10001559m.g, Carubv10001581m.g, Carubv10001899m.g, Carubv10002217m.g, Carubv10002234m.g, Carubv10002408m.g, Carubv10002441m.g, Carubv10002584m.g,
Carubv10002752m.g, Carubv10002755m.g, Carubv10002864m.g, Carubv10003260m.g, Carubv10003440m.g, Carubv10003488m.g, Carubv10003639m.g, Carubv10003682m.g, Carubv10004059m.g, Carubv10004244m.g, Carubv10004258m.g, Carubv10004465m.g, Carubv10004553m.g, Carubv10004591m.g, Carubv10004691m.g, Carubv10004797m.g, Carubv10004810m.g, Carubv10004844m.g, Carubv10004859m.g, Carubv10005022m.g, Carubv10005042m.g, Carubv10005058m.g, Carubv10005157m.g, Carubv10005165m.g, Carubv10005263m.g,
Carubv10005303m.g, Carubv10005416m.g, Carubv10005424m.g, Carubv10005519m.g, Carubv10005612m.g, Carubv10005640m.g, Carubv10005757m.g, Carubv10005776m.g, Carubv10005779m.g, Carubv10005838m.g, Carubv10006180m.g, Carubv10006197m.g, Carubv10006275m.g, Carubv10006316m.g, Carubv10006473m.g, Carubv10007016m.g, Carubv10007141m.g, Carubv10007414m.g, Carubv10007663m.g, Carubv10008381m.g, Carubv10008397m.g, Carubv10008468m.g, Carubv10008568m.g, Carubv10008680m.g, Carubv10008695m.g,
Carubv10008732m.g, Carubv10008756m.g, Carubv10009147m.g, Carubv10009342m.g, Carubv10009410m.g, Carubv10009494m.g, Carubv10009556m.g, Carubv10009674m.g, Carubv10009846m.g, Carubv10009921m.g, Carubv10010058m.g, Carubv10010067m.g, Carubv10010109m.g, Carubv10010213m.g, Carubv10010280m.g, Carubv10010364m.g, Carubv10010569m.g, Carubv10010586m.g, Carubv10010706m.g, Carubv10010712m.g, Carubv10010881m.g, Carubv10010957m.g, Carubv10011102m.g, Carubv10011505m.g, Carubv10011762m.g,
Carubv10011889m.g, Carubv10012022m.g, Carubv10012274m.g, Carubv10012675m.g, Carubv10012804m.g, Carubv10012842m.g, Carubv10012856m.g, Carubv10012869m.g, Carubv10012883m.g, Carubv10012945m.g, Carubv10012955m.g, Carubv10012998m.g, Carubv10013058m.g, Carubv10013185m.g, Carubv10013289m.g, Carubv10013395m.g, Carubv10013402m.g, Carubv10013409m.g, Carubv10013449m.g, Carubv10013530m.g, Carubv10013574m.g, Carubv10013642m.g, Carubv10013658m.g, Carubv10013935m.g, Carubv10013988m.g,
Carubv10014033m.g, Carubv10014236m.g, Carubv10014308m.g, Carubv10014313m.g, Carubv10014413m.g, Carubv10014589m.g, Carubv10014620m.g, Carubv10014676m.g, Carubv10014743m.g, Carubv10014747m.g, Carubv10015050m.g, Carubv10015104m.g, Carubv10015501m.g, Carubv10015571m.g, Carubv10015934m.g, Carubv10016434m.g, Carubv10016774m.g, Carubv10016930m.g, Carubv10017077m.g, Carubv10017140m.g, Carubv10017405m.g, Carubv10017425m.g, Carubv10017513m.g, Carubv10017931m.g, Carubv10018069m.g,
Carubv10018777m.g, Carubv10018805m.g, Carubv10019163m.g, Carubv10019681m.g, Carubv10019759m.g, Carubv10019912m.g, Carubv10020204m.g, Carubv10020362m.g, Carubv10020861m.g, Carubv10020919m.g, Carubv10021053m.g, Carubv10021070m.g, Carubv10021122m.g, Carubv10021327m.g, Carubv10021823m.g, Carubv10022393m.g, Carubv10022538m.g, Carubv10022647m.g, Carubv10022703m.g, Carubv10022748m.g, Carubv10022879m.g, Carubv10022954m.g, Carubv10023166m.g, Carubv10023265m.g, Carubv10023266m.g,
Carubv10023326m.g, Carubv10023332m.g, Carubv10023338m.g, Carubv10023558m.g, Carubv10023624m.g, Carubv10023742m.g, Carubv10023908m.g, Carubv10023985m.g, Carubv10024199m.g, Carubv10024398m.g, Carubv10024628m.g, Carubv10025216m.g, Carubv10025258m.g, Carubv10025522m.g, Carubv10025652m.g, Carubv10025755m.g, Carubv10025778m.g, Carubv10025840m.g, Carubv10025853m.g, Carubv10025999m.g, Carubv10026030m.g, Carubv10026169m.g, Carubv10026216m.g, Carubv10026264m.g, Carubv10026268m.g,
Carubv10026312m.g, Carubv10026324m.g, Carubv10026460m.g, Carubv10026717m.g, Carubv10026756m.g, Carubv10026784m.g, Carubv10026867m.g, Carubv10026888m.g, Carubv10026895m.g, Carubv10026928m.g, Carubv10026935m.g, Carubv10027038m.g, Carubv10027042m.g, Carubv10027071m.g, Carubv10027109m.g, Carubv10027110m.g, Carubv10027290m.g, Carubv10027310m.g, Carubv10027380m.g, Carubv10028011m.g, Carubv10028583m.g

Targets with a motif in a conserved element (360):
Carubv10000092m.g, Carubv10000097m.g, Carubv10000184m.g, Carubv10000192m.g, Carubv10000194m.g, Carubv10000237m.g, Carubv10000299m.g, Carubv10000314m.g, Carubv10000426m.g, Carubv10000472m.g, Carubv10000703m.g, Carubv10000802m.g, Carubv10000849m.g, Carubv10000867m.g, Carubv10000905m.g, Carubv10000962m.g, Carubv10001014m.g, Carubv10001087m.g, Carubv10001257m.g, Carubv10001381m.g, Carubv10001487m.g, Carubv10001566m.g, Carubv10001665m.g, Carubv10001723m.g, Carubv10001749m.g,
Carubv10001794m.g, Carubv10001807m.g, Carubv10001949m.g, Carubv10002110m.g, Carubv10002132m.g, Carubv10002143m.g, Carubv10002245m.g, Carubv10002314m.g, Carubv10002388m.g, Carubv10002425m.g, Carubv10002426m.g, Carubv10002593m.g, Carubv10002837m.g, Carubv10003038m.g, Carubv10003096m.g, Carubv10003259m.g, Carubv10003310m.g, Carubv10003335m.g, Carubv10003437m.g, Carubv10003498m.g, Carubv10003711m.g, Carubv10003772m.g, Carubv10004007m.g, Carubv10004098m.g, Carubv10004123m.g,
Carubv10004189m.g, Carubv10004192m.g, Carubv10004251m.g, Carubv10004412m.g, Carubv10004578m.g, Carubv10004613m.g, Carubv10004614m.g, Carubv10004640m.g, Carubv10004718m.g, Carubv10004835m.g, Carubv10004845m.g, Carubv10004971m.g, Carubv10005013m.g, Carubv10005138m.g, Carubv10005154m.g, Carubv10005227m.g, Carubv10005236m.g, Carubv10005311m.g, Carubv10005333m.g, Carubv10005370m.g, Carubv10005376m.g, Carubv10005489m.g, Carubv10005491m.g, Carubv10005507m.g, Carubv10005607m.g,
Carubv10005665m.g, Carubv10005700m.g, Carubv10005701m.g, Carubv10005751m.g, Carubv10005760m.g, Carubv10005763m.g, Carubv10005765m.g, Carubv10005922m.g, Carubv10005926m.g, Carubv10005979m.g, Carubv10006041m.g, Carubv10006156m.g, Carubv10006342m.g, Carubv10006465m.g, Carubv10006996m.g, Carubv10006999m.g, Carubv10007274m.g, Carubv10007291m.g, Carubv10007615m.g, Carubv10007803m.g, Carubv10007866m.g, Carubv10007995m.g, Carubv10008086m.g, Carubv10008114m.g, Carubv10008142m.g,
Carubv10008158m.g, Carubv10008159m.g, Carubv10008181m.g, Carubv10008224m.g, Carubv10008230m.g, Carubv10008235m.g, Carubv10008301m.g, Carubv10008333m.g, Carubv10008371m.g, Carubv10008385m.g, Carubv10008520m.g, Carubv10008551m.g, Carubv10008576m.g, Carubv10008621m.g, Carubv10008685m.g, Carubv10008692m.g, Carubv10008743m.g, Carubv10008933m.g, Carubv10008943m.g, Carubv10009029m.g, Carubv10009058m.g, Carubv10009065m.g, Carubv10009083m.g, Carubv10009150m.g, Carubv10009359m.g,
Carubv10009517m.g, Carubv10009583m.g, Carubv10009676m.g, Carubv10009726m.g, Carubv10009731m.g, Carubv10009810m.g, Carubv10009817m.g, Carubv10009825m.g, Carubv10009844m.g, Carubv10009943m.g, Carubv10009956m.g, Carubv10010056m.g, Carubv10010092m.g, Carubv10010212m.g, Carubv10010277m.g, Carubv10010293m.g, Carubv10010356m.g, Carubv10010440m.g, Carubv10010458m.g, Carubv10010540m.g, Carubv10010694m.g, Carubv10010862m.g, Carubv10010908m.g, Carubv10010931m.g, Carubv10010976m.g,
Carubv10010995m.g, Carubv10011004m.g, Carubv10011018m.g, Carubv10011301m.g, Carubv10011700m.g, Carubv10011706m.g, Carubv10011803m.g, Carubv10011838m.g, Carubv10012209m.g, Carubv10012415m.g, Carubv10012481m.g, Carubv10012506m.g, Carubv10012681m.g, Carubv10012718m.g, Carubv10012831m.g, Carubv10012912m.g, Carubv10012982m.g, Carubv10013022m.g, Carubv10013087m.g, Carubv10013257m.g, Carubv10013439m.g, Carubv10013490m.g, Carubv10013567m.g, Carubv10013678m.g, Carubv10013698m.g,
Carubv10013732m.g, Carubv10013754m.g, Carubv10013779m.g, Carubv10013806m.g, Carubv10013855m.g, Carubv10013898m.g, Carubv10013941m.g, Carubv10013956m.g, Carubv10014025m.g, Carubv10014101m.g, Carubv10014110m.g, Carubv10014223m.g, Carubv10014256m.g, Carubv10014295m.g, Carubv10014404m.g, Carubv10014455m.g, Carubv10014561m.g, Carubv10014592m.g, Carubv10014637m.g, Carubv10014791m.g, Carubv10014843m.g, Carubv10014880m.g, Carubv10014962m.g, Carubv10015193m.g, Carubv10015270m.g,
Carubv10015283m.g, Carubv10015321m.g, Carubv10015336m.g, Carubv10015399m.g, Carubv10015516m.g, Carubv10015580m.g, Carubv10015614m.g, Carubv10015630m.g, Carubv10015711m.g, Carubv10015850m.g, Carubv10015865m.g, Carubv10016003m.g, Carubv10016008m.g, Carubv10016116m.g, Carubv10016200m.g, Carubv10016264m.g, Carubv10016384m.g, Carubv10016453m.g, Carubv10016492m.g, Carubv10016677m.g, Carubv10016808m.g, Carubv10016923m.g, Carubv10016927m.g, Carubv10016999m.g, Carubv10017059m.g,
Carubv10017134m.g, Carubv10017143m.g, Carubv10017216m.g, Carubv10017257m.g, Carubv10017279m.g, Carubv10017300m.g, Carubv10017864m.g, Carubv10018124m.g, Carubv10018143m.g, Carubv10018199m.g, Carubv10018272m.g, Carubv10018737m.g, Carubv10018758m.g, Carubv10018790m.g, Carubv10018819m.g, Carubv10018884m.g, Carubv10018973m.g, Carubv10019002m.g, Carubv10019117m.g, Carubv10019300m.g, Carubv10019439m.g, Carubv10019444m.g, Carubv10019491m.g, Carubv10019573m.g, Carubv10019795m.g,
Carubv10019876m.g, Carubv10019939m.g, Carubv10019955m.g, Carubv10020163m.g, Carubv10020195m.g, Carubv10020208m.g, Carubv10020241m.g, Carubv10020281m.g, Carubv10020323m.g, Carubv10020395m.g, Carubv10020399m.g, Carubv10020447m.g, Carubv10020671m.g, Carubv10020728m.g, Carubv10020755m.g, Carubv10020775m.g, Carubv10020854m.g, Carubv10020889m.g, Carubv10021044m.g, Carubv10021185m.g, Carubv10021337m.g, Carubv10021340m.g, Carubv10021364m.g, Carubv10021386m.g, Carubv10021408m.g,
Carubv10021504m.g, Carubv10021910m.g, Carubv10021948m.g, Carubv10021954m.g, Carubv10022099m.g, Carubv10022149m.g, Carubv10022203m.g, Carubv10022308m.g, Carubv10022326m.g, Carubv10022452m.g, Carubv10022459m.g, Carubv10022548m.g, Carubv10022711m.g, Carubv10022781m.g, Carubv10022806m.g, Carubv10022877m.g, Carubv10022942m.g, Carubv10022972m.g, Carubv10023151m.g, Carubv10023152m.g, Carubv10023191m.g, Carubv10023272m.g, Carubv10023342m.g, Carubv10023351m.g, Carubv10023374m.g,
Carubv10023453m.g, Carubv10023464m.g, Carubv10023474m.g, Carubv10023476m.g, Carubv10023500m.g, Carubv10023556m.g, Carubv10023568m.g, Carubv10023788m.g, Carubv10023860m.g, Carubv10023868m.g, Carubv10023923m.g, Carubv10023936m.g, Carubv10023993m.g, Carubv10024032m.g, Carubv10024165m.g, Carubv10024331m.g, Carubv10024365m.g, Carubv10024427m.g, Carubv10024444m.g, Carubv10024763m.g, Carubv10024861m.g, Carubv10025025m.g, Carubv10025158m.g, Carubv10025377m.g, Carubv10025430m.g,
Carubv10025491m.g, Carubv10025823m.g, Carubv10025902m.g, Carubv10025911m.g, Carubv10026101m.g, Carubv10026217m.g, Carubv10026288m.g, Carubv10026297m.g, Carubv10026333m.g, Carubv10026425m.g, Carubv10026443m.g, Carubv10026487m.g, Carubv10026552m.g, Carubv10026589m.g, Carubv10026684m.g, Carubv10026695m.g, Carubv10026830m.g, Carubv10026919m.g, Carubv10026978m.g, Carubv10027046m.g, Carubv10027056m.g, Carubv10027069m.g, Carubv10027070m.g, Carubv10027096m.g, Carubv10027138m.g,
Carubv10027156m.g, Carubv10027289m.g, Carubv10027435m.g, Carubv10027473m.g, Carubv10027950m.g, Carubv10027999m.g, Carubv10028027m.g, Carubv10028384m.g, Carubv10028454m.g, Carubv10028602m.g
